# RNA processing > pre-mRNA splicing > spliceosome-associated non-snRNP MOS4-associated complex (MAC) > core components

Organism: Prasinoderma coloniale
Source: MapMan bin assignment (PLAZA 5.0)

RNA processing > pre-mRNA splicing > spliceosome-associated non-snRNP MOS4-associated complex (MAC) > core components > component MOS4 (1):
PRCOL_00003321

RNA processing > pre-mRNA splicing > spliceosome-associated non-snRNP MOS4-associated complex (MAC) > core components > component CDC5/MAC1 (1):
PRCOL_00004307

RNA processing > pre-mRNA splicing > spliceosome-associated non-snRNP MOS4-associated complex (MAC) > core components > component PRL1/MAC2 (1):
PRCOL_00003913

RNA processing > pre-mRNA splicing > spliceosome-associated non-snRNP MOS4-associated complex (MAC) > core components > component MAC3 (1):
PRCOL_00002589

Identifier: 16.2.5.1
Parent bin: RNA processing > pre-mRNA splicing > spliceosome-associated non-snRNP MOS4-associated complex (MAC)
Child terms with annotated genes: RNA processing > pre-mRNA splicing > spliceosome-associated non-snRNP MOS4-associated complex (MAC) > core components > component MOS4 (1); RNA processing > pre-mRNA splicing > spliceosome-associated non-snRNP MOS4-associated complex (MAC) > core components > component CDC5/MAC1 (1); RNA processing > pre-mRNA splicing > spliceosome-associated non-snRNP MOS4-associated complex (MAC) > core components > component PRL1/MAC2 (1); RNA processing > pre-mRNA splicing > spliceosome-associated non-snRNP MOS4-associated complex (MAC) > core components > component MAC3 (1)
